Bacterial secretion system - Rhodospirillum rubrum ATCC 11170
KEGG pathway rru03070
Organism: Rhodospirillum rubrum ATCC 11170 (Prokaryotes > Bacteria > Alphaproteobacteria > Rhodospirillum)
Derived from the reference map by orthology, which does not show that the pathway is active here.
Class: Environmental Information Processing > Membrane transport

[Genes]
* Rru_A1798: Type I secretion outer membrane protein, TolC [K12340]
* Rru_A1764: SecD export membrane protein [K03072]
* Rru_A3671: protein translocase subunit secD / protein translocase subunit secF [K12257]
* Rru_A1763: protein translocase subunit secF [K03074]
* Rru_A2701: protein translocase subunit secE/sec61 gamma [K03073]
* Rru_A1888: protein translocase subunit secG [K03075]
* Rru_A2668: protein translocase subunit secY/sec61 alpha [K03076]
* Rru_A1765: protein translocase subunit yajC [K03210]
* Rru_A3339: protein translocase subunit yidC [K03217]
* Rru_A0235: protein translocase subunit secA [K03070; EC 7.4.2.8]
* Rru_A1181: signal recognition particle-docking protein FtsY [K03110]
* Rru_A3610: protein translocase subunit secB [K03071]
* Rru_A1184: signal recognition particle subunit FFH/SRP54 (srp54) [K03106; EC 3.6.5.4]
* Rru_A1773: Twin-arginine translocation protein TatA/E [K03116]
* Rru_A1772: Twin-arginine translocation protein TatB [K03117]
* Rru_A1771: Sec-independent protein translocase TatC [K03118]
* Rru_A3151: serine/threonine protein kinase [K11912; EC 2.7.11.1]
* Rru_A0109: type II and III secretion system protein
* Rru_A0113: type II secretion system protein E [K02652]
